A KEGG organism pathway
Organism: Dickeya parazeae (Prokaryotes > Bacteria > Enterobacteria > Dickeya)
Projected from a reference pathway through KEGG orthologs, so not all of it need apply to this organism.

[Genes]
Dd586_1984: AMP-dependent synthetase and ligase [K01897; EC 6.2.1.3]
Dd586_3546: AMP-dependent synthetase and ligase [K01897; EC 6.2.1.3]
Dd586_0232: NAD(+) diphosphatase [K03426; EC 3.6.1.22]
Dd586_1934: isocitrate dehydrogenase, NADP-dependent [K00031; EC 1.1.1.42]
Dd586_3193: Catalase [K03781; EC 1.11.1.6]
Dd586_2033: superoxide dismutase copper/zinc binding protein [K04565; EC 1.15.1.1]
Dd586_0065: Superoxide dismutase [K04564; EC 1.15.1.1]

The pathway described above: Peroxisome - Dickeya parazeae
KEGG pathway ddc04146
Class: Cellular Processes > Transport and catabolism
